MapMan bin: Carbohydrate metabolism > starch metabolism > biosynthesis > starch synthase activities > granule-bound starch (amylose) synthase
Species: Petunia axillaris
Database: MapMan bin assignment (PLAZA 5.0)
Identifier: 3.2.2.4.6
Parent bin: Carbohydrate metabolism > starch metabolism > biosynthesis > starch synthase activities

Genes assigned to this bin (1):
- Peaxi162Scf00074g00132
